Pyruvate metabolism - Sphingobium xenophagum
KEGG pathway shyd00620
Organism: Sphingobium xenophagum (Prokaryotes > Bacteria > Alphaproteobacteria > Sphingobium)
Projected from a reference pathway through KEGG orthologs, so not all of it need apply to this organism.
Class: Metabolism > Carbohydrate metabolism

[Pyruvate oxidation, pyruvate => acetyl-CoA (module M00307, complete in this genome)]
(1) Pyruvate + Thiamin diphosphate => 2-(alpha-Hydroxyethyl)thiamine diphosphate. Pyruvate + Thiamin diphosphate <=> 2-(alpha-Hydroxyethyl)thiamine diphosphate + CO2 (R00014, EC 1.2.4.1). Catalysed by pyruvate dehydrogenase E1 component subunit alpha: pdhA (CJD35_14805), pdhA (CJD35_19890); pyruvate dehydrogenase E1 component subunit beta: CJD35_14800, CJD35_19885.
(2) 2-(alpha-Hydroxyethyl)thiamine diphosphate + Enzyme N6-(lipoyl)lysine <=> [Dihydrolipoyllysine-residue acetyltransferase] S-acetyldihydrolipoyllysine + Thiamin diphosphate (R03270, EC 1.2.4.1). Catalysed by pyruvate dehydrogenase E1 component subunit alpha: pdhA; pyruvate dehydrogenase E1 component subunit beta: CJD35_14800, CJD35_19885.
(3) [Dihydrolipoyllysine-residue acetyltransferase] S-acetyldihydrolipoyllysine <=> Acetyl-CoA + Enzyme N6-(dihydrolipoyl)lysine. Acetyl-CoA + Enzyme N6-(dihydrolipoyl)lysine <=> CoA + [Dihydrolipoyllysine-residue acetyltransferase] S-acetyldihydrolipoyllysine (R02569, EC 2.3.1.12). Catalysed by pyruvate dehydrogenase E2 component (dihydrolipoyllysine-residue acetyltransferase): CJD35_13420, CJD35_19880.
- Alternative to steps 1-3: Pyruvate => Acetyl-CoA. Pyruvate + CoA + NAD+ <=> Acetyl-CoA + CO2 + NADH + H+ (R00209, EC 1.2.1.104). Catalysed by pyruvate dehydrogenase E1 component subunit alpha: pdhA; pyruvate dehydrogenase E1 component subunit beta: CJD35_14800, CJD35_19885; dihydrolipoyl dehydrogenase: lpdA (CJD35_01585), lpdA (CJD35_13410), lpdA (CJD35_19875); pyruvate dehydrogenase E2 component (dihydrolipoyllysine-residue acetyltransferase): CJD35_13420, CJD35_19880.
(4) Enzyme N6-(dihydrolipoyl)lysine <=> Enzyme N6-(lipoyl)lysine. Enzyme N6-(dihydrolipoyl)lysine + NAD+ <=> Enzyme N6-(lipoyl)lysine + NADH + H+ (R07618, EC 1.8.1.4). Catalysed by dihydrolipoyl dehydrogenase: lpdA.

[CAM (Crassulacean acid metabolism), dark (module M00168, complete in this genome)]
(1) Phosphoenolpyruvate + CO2 => Oxaloacetate. Orthophosphate + Oxaloacetate <=> H2O + Phosphoenolpyruvate + CO2 (R00345, EC 4.1.1.31). Catalysed by phosphoenolpyruvate carboxylase: CJD35_03410.
(2) Oxaloacetate <=> (S)-Malate. (S)-Malate + NAD+ <=> Oxaloacetate + NADH + H+ (R00342, EC 1.1.1.37). Catalysed by malate dehydrogenase: mdh (CJD35_01610).

[CAM (Crassulacean acid metabolism), light (module M00169, complete in this genome)]
(1) (S)-Malate <=> Pyruvate + CO2. (S)-Malate + NADP+ <=> Pyruvate + CO2 + NADPH + H+ (R00216, EC 1.1.1.40). Catalysed by malate dehydrogenase (oxaloacetate-decarboxylating)(NADP+): CJD35_05935, CJD35_14480.
(2) Pyruvate <=> Phosphoenolpyruvate. ATP + Pyruvate + Orthophosphate <=> AMP + Phosphoenolpyruvate + Diphosphate (R00206, EC 2.7.9.1). Catalysed by pyruvate, orthophosphate dikinase: CJD35_12640.

[Further reactions]
- Phosphoenolpyruvate => Pyruvate. ATP + Pyruvate <=> ADP + Phosphoenolpyruvate (R00200, EC 2.7.1.40). Catalysed by pyruvate kinase: pyk (CJD35_02025).
- Acetate <=> Acetyl-CoA. ATP + Acetate + CoA <=> ADP + Acetyl-CoA + Orthophosphate (R00229, EC 6.2.1.13). Catalysed by acetate---CoA ligase (ADP-forming): CJD35_16435.
- Acetate <=> Acetyl adenylate. ATP + Acetate <=> Diphosphate + Acetyl adenylate (R00316, EC 6.2.1.1). Catalysed by acetyl-CoA synthetase: acs (CJD35_03650).
- Acetyl adenylate <=> Acetyl-CoA. Acetyl adenylate + CoA <=> AMP + Acetyl-CoA (R00236, EC 6.2.1.1). Catalysed by acetyl-CoA synthetase: acs.
- Acetyl-CoA => Acetoacetyl-CoA. 2 Acetyl-CoA <=> CoA + Acetoacetyl-CoA (R00238, EC 2.3.1.9). Catalysed by acetyl-CoA C-acetyltransferase: CJD35_06375, CJD35_10860, CJD35_12995, CJD35_15555, CJD35_17630.
- Acetyl-CoA => (S)-Malate. (S)-Malate + CoA <=> Acetyl-CoA + H2O + Glyoxylate (R00472, EC 2.3.3.9). Catalysed by malate synthase: CJD35_14470.
- Pyruvate => Acetate. Pyruvate + Ubiquinone + H2O <=> Acetate + Ubiquinol + CO2 (R03145, EC 1.2.5.1). Catalysed by pyruvate dehydrogenase (quinone): CJD35_02750, CJD35_18010.
- Acetyl-CoA => Malonyl-CoA. ATP + Acetyl-CoA + HCO3- <=> ADP + Orthophosphate + Malonyl-CoA (R00742, EC 6.4.1.2). Catalysed by acetyl-CoA carboxylase, biotin carboxylase subunit: CJD35_06255, accC (CJD35_09020); acetyl-CoA carboxylase carboxyl transferase subunit alpha: CJD35_01440; acetyl-CoA carboxylase carboxyl transferase subunit beta: CJD35_12325; acetyl-CoA carboxylase biotin carboxyl carrier protein: CJD35_06250, CJD35_06405, accB (CJD35_09025).
- Acetyl-CoA => alpha-Isopropylmalate. alpha-Isopropylmalate + CoA <=> Acetyl-CoA + 3-Methyl-2-oxobutanoic acid + H2O (R01213, EC 2.3.3.13). Catalysed by 2-isopropylmalate synthase: leuA (CJD35_14755).
- (R)-Lactate <=> Pyruvate. (R)-Lactate + NAD+ <=> Pyruvate + NADH + H+ (R00704, EC 1.1.1.28). Catalysed by D-lactate dehydrogenase: CJD35_18855.
- Oxaloacetate <=> Phosphoenolpyruvate. ATP + Oxaloacetate <=> ADP + Phosphoenolpyruvate + CO2 (R00341, EC 4.1.1.49). Catalysed by phosphoenolpyruvate carboxykinase (ATP): CJD35_07830.
- Phosphoenolpyruvate => Pyruvate. Nucleoside triphosphate + Pyruvate <=> NDP + Phosphoenolpyruvate (R02320, EC 2.7.1.40). Catalysed by pyruvate kinase: pyk.
- Oxaloacetate <=> Phosphoenolpyruvate. GTP + Oxaloacetate <=> GDP + Phosphoenolpyruvate + CO2 (R00431, EC 4.1.1.32). Catalysed by phosphoenolpyruvate carboxykinase (GTP): CJD35_19985.
- Oxaloacetate <=> Phosphoenolpyruvate. ITP + Oxaloacetate <=> IDP + Phosphoenolpyruvate + CO2 (R00726, EC 4.1.1.32). Catalysed by phosphoenolpyruvate carboxykinase (GTP): CJD35_19985.
- (S)-Malate <=> Fumarate. (S)-Malate <=> Fumarate + H2O (R01082, EC 4.2.1.2). Catalysed by fumarate hydratase, class I: CJD35_03520; fumarate hydratase, class II: fumC (CJD35_08460).
- Acetaldehyde <=> Acetyl-CoA. Acetaldehyde + CoA + NAD+ <=> Acetyl-CoA + NADH + H+ (R00228, EC 1.2.1.10). Catalysed by acetaldehyde/propanal dehydrogenase: CJD35_06510.
- Acetaldehyde <=> Acetate. Acetaldehyde + NAD+ + H2O <=> Acetate + NADH + H+ (R00710, EC 1.2.1.3). Catalysed by aldehyde dehydrogenase (NAD+): CJD35_08030, CJD35_15955, CJD35_16570, CJD35_17570, CJD35_17595.
- Acetaldehyde <=> Acetate. Acetaldehyde + NADP+ + H2O <=> Acetate + NADPH + H+ (R00711, EC 1.2.1.-). Catalysed by aldehyde dehydrogenase: CJD35_06175.
- Ethanol <=> Acetaldehyde. Ethanol + NAD+ <=> Acetaldehyde + NADH + H+ (R00754, EC 1.1.1.1). Catalysed by S-(hydroxymethyl)glutathione dehydrogenase / alcohol dehydrogenase: CJD35_01340, CJD35_12525, CJD35_18215, CJD35_21330.
- (R)-S-Lactoylglutathione => (R)-Lactate. (R)-S-Lactoylglutathione + H2O <=> Glutathione + (R)-Lactate (R01736, EC 3.1.2.6). Catalysed by hydroxyacylglutathione hydrolase: CJD35_03455, gloB (CJD35_04935).
- (R)-Lactaldehyde <=> Methylglyoxal. (R)-Lactaldehyde + NAD+ <=> Methylglyoxal + NADH + H+ (R02527, EC 1.1.1.79). Catalysed by glyoxylate/hydroxypyruvate reductase: CJD35_16485.
- (R)-S-Lactoylglutathione <=> Methylglyoxal. (R)-S-Lactoylglutathione <=> Glutathione + Methylglyoxal (R02530, EC 4.4.1.5). Catalysed by lactoylglutathione lyase: CJD35_04940, gloA (CJD35_06440), CJD35_18170, CJD35_21285.
- Ethanol <=> Acetaldehyde. Ethanol + 2 Ferricytochrome c <=> 2 Ferrocytochrome c + Acetaldehyde + 2 H+ (R05198, EC 1.1.2.8). Catalysed by alcohol dehydrogenase (cytochrome c): CJD35_06150, CJD35_12410.

[Modules complete in this genome]
- CAM (Crassulacean acid metabolism), dark (M00168)
- Pyruvate oxidation, pyruvate => acetyl-CoA (M00307)
- CAM (Crassulacean acid metabolism), light (M00169)
